A KEGG organism pathway
Organism: Chlorobaculum parvum (Prokaryotes > Bacteria > Chlorobiota > Chlorobaculum)
Projected from a reference pathway through KEGG orthologs, so not all of it need apply to this organism.

[Reaction sequence 1 (genes listed for only part of it)]
(1) L-Aspartate => 4-Phospho-L-aspartate. ATP + L-Aspartate <=> ADP + 4-Phospho-L-aspartate (R00480, EC 2.7.2.4). Catalysed by aspartate kinase: Cpar_2003; bifunctional aspartokinase / homoserine dehydrogenase 1: Cpar_1907.
(2) 4-Phospho-L-aspartate => L-Aspartate 4-semialdehyde. L-Aspartate 4-semialdehyde + Orthophosphate + NADP+ <=> 4-Phospho-L-aspartate + NADPH + H+ (R02291, EC 1.2.1.11). Catalysed by aspartate-semialdehyde dehydrogenase: Cpar_0283.
(3) L-Aspartate 4-semialdehyde => (2S,4S)-4-Hydroxy-2,3,4,5-tetrahydrodipicolinate. L-Aspartate 4-semialdehyde + Pyruvate <=> (2S,4S)-4-Hydroxy-2,3,4,5-tetrahydrodipicolinate + H2O (R10147, EC 4.3.3.7). Catalysed by 4-hydroxy-tetrahydrodipicolinate synthase: Cpar_0564.
(4) (2S,4S)-4-Hydroxy-2,3,4,5-tetrahydrodipicolinate => 2,3,4,5-Tetrahydrodipicolinate. 2,3,4,5-Tetrahydrodipicolinate + NAD+ + H2O <=> (2S,4S)-4-Hydroxy-2,3,4,5-tetrahydrodipicolinate + NADH + H+ (R04198, EC 1.17.1.8). Catalysed by 4-hydroxy-tetrahydrodipicolinate reductase: Cpar_0353. Alternatively: 2,3,4,5-Tetrahydrodipicolinate + NADP+ + H2O <=> (2S,4S)-4-Hydroxy-2,3,4,5-tetrahydrodipicolinate + NADPH + H+ (R04199, EC 1.17.1.8). Catalysed by 4-hydroxy-tetrahydrodipicolinate reductase: Cpar_0353.
(5) 2,3,4,5-Tetrahydrodipicolinate => N-Succinyl-2-L-amino-6-oxoheptanedioate. Succinyl-CoA + 2,3,4,5-Tetrahydrodipicolinate + H2O <=> CoA + N-Succinyl-2-L-amino-6-oxoheptanedioate (R04365, EC 2.3.1.117). Catalysed by 2,3,4,5-tetrahydropyridine-2,6-dicarboxylate N-succinyltransferase: Cpar_0018.
(6) N-Succinyl-2-L-amino-6-oxoheptanedioate <=> N-Succinyl-LL-2,6-diaminoheptanedioate. N-Succinyl-LL-2,6-diaminoheptanedioate + 2-Oxoglutarate <=> N-Succinyl-2-L-amino-6-oxoheptanedioate + L-Glutamate (R04475, EC 2.6.1.17). Catalysed by acetylornithine/N-succinyldiaminopimelate aminotransferase: Cpar_1510.
(7) N-Succinyl-LL-2,6-diaminoheptanedioate => LL-2,6-Diaminoheptanedioate. Reaction R02734. No gene is listed for this step.
(8) LL-2,6-Diaminoheptanedioate <=> meso-2,6-Diaminoheptanedioate (R02735, EC 5.1.1.7). Catalysed by diaminopimelate epimerase: Cpar_1898.
(9) meso-2,6-Diaminoheptanedioate => L-Lysine. meso-2,6-Diaminoheptanedioate <=> L-Lysine + CO2 (R00451, EC 4.1.1.20). Catalysed by diaminopimelate decarboxylase: Cpar_0787.

[Further reactions]
meso-2,6-Diaminoheptanedioate => UDP-N-acetylmuramoyl-L-alanyl-gamma-D-glutamyl-meso-2,6-diaminopimelate. ATP + UDP-N-acetylmuramoyl-L-alanyl-D-glutamate + meso-2,6-Diaminoheptanedioate <=> ADP + Orthophosphate + UDP-N-acetylmuramoyl-L-alanyl-gamma-D-glutamyl-meso-2,6-diaminopimelate (R02788, EC 6.3.2.13). Catalysed by UDP-N-acetylmuramoyl-L-alanyl-D-glutamate--2,6-diaminopimelate ligase: Cpar_2069.
UDP-N-acetylmuramoyl-L-alanyl-gamma-D-glutamyl-meso-2,6-diaminopimelate => UDP-N-acetylmuramoyl-L-alanyl-D-glutamyl-6-carboxy-L-lysyl-D-alanyl-D-alanine. ATP + UDP-N-acetylmuramoyl-L-alanyl-gamma-D-glutamyl-meso-2,6-diaminopimelate + D-Alanyl-D-alanine <=> ADP + Orthophosphate + UDP-N-acetylmuramoyl-L-alanyl-D-glutamyl-6-carboxy-L-lysyl-D-alanyl-D-alanine (R04617, EC 6.3.2.10). Catalysed by UDP-N-acetylmuramoyl-tripeptide--D-alanyl-D-alanine ligase: Cpar_2068.
L-Homoserine <=> L-Aspartate 4-semialdehyde. L-Homoserine + NAD+ <=> L-Aspartate 4-semialdehyde + NADH + H+ (R01773, EC 1.1.1.3). Catalysed by bifunctional aspartokinase / homoserine dehydrogenase 1: Cpar_1907.
L-Homoserine <=> L-Aspartate 4-semialdehyde. L-Homoserine + NADP+ <=> L-Aspartate 4-semialdehyde + NADPH + H+ (R01775, EC 1.1.1.3). Catalysed by bifunctional aspartokinase / homoserine dehydrogenase 1: Cpar_1907.

Name of this pathway: Lysine biosynthesis - Chlorobaculum parvum
KEGG pathway cpc00300
Class: Metabolism > Amino acid metabolism
